D-Amino acid metabolism - Candidatus Planktophila limnetica
KEGG pathway plim00470
Organism: Candidatus Planktophila limnetica (Prokaryotes > Bacteria > Actinomycetota > Planktophila)
Derived from the reference map by orthology, which does not show that the pathway is active here.
Class: Metabolism > Metabolism of other amino acids

## Reactions
D-Arginine => D-Ornithine. D-Arginine + H2O <=> D-Ornithine + Urea (R02458, EC 3.5.3.10). Catalysed by guanidinobutyrase / D-arginase: PHILAsVB114_04785.
L-Alanine <=> D-Alanine (R00401, EC 5.1.1.1). Catalysed by alanine racemase: PHILAsVB114_01390.
D-Alanine => D-Alanyl-D-alanine. ATP + 2 D-Alanine <=> ADP + Orthophosphate + D-Alanyl-D-alanine (R01150, EC 6.3.2.4). Catalysed by D-alanine-D-alanine ligase: PHILAsVB114_02575.
D-Glutamine => D-Glutamate. D-Glutamine + H2O <=> D-Glutamate + Ammonia (R01579, EC 3.5.1.2). Catalysed by phosphoribosylformylglycinamidine synthase subunit PurQ / glutaminase: PHILAsVB114_00430.
D-Glutamate => UDP-N-acetylmuramoyl-L-alanyl-D-glutamate. ATP + UDP-N-acetylmuramoyl-L-alanine + D-Glutamate <=> ADP + Orthophosphate + UDP-N-acetylmuramoyl-L-alanyl-D-glutamate (R02783, EC 6.3.2.9). Catalysed by UDP-N-acetylmuramoylalanine--D-glutamate ligase: PHILAsVB114_04110.
L-Glutamate <=> D-Glutamate (R00260, EC 5.1.1.3). Catalysed by glutamate racemase: PHILAsVB114_05910.
LL-2,6-Diaminoheptanedioate <=> meso-2,6-Diaminoheptanedioate (R02735, EC 5.1.1.7). Catalysed by diaminopimelate epimerase: PHILAsVB114_02715.
meso-2,6-Diaminoheptanedioate => L-Lysine. meso-2,6-Diaminoheptanedioate <=> L-Lysine + CO2 (R00451, EC 4.1.1.20). Catalysed by diaminopimelate decarboxylase: PHILAsVB114_05835.
